Organism: Candidatus Protofrankia datiscae Dg1, genome GCF_000177615.2 (Actinomycetota); 8 of 13 orthologous groups of one pathway present.

- PanB, Ketopantoate hydroxymethyltransferase (COG0413; EC 2.1.2.11): FSYMDG_RS15975 (WP_013874438.1, 312 aa)
  (6R)-5,10-methylene-5,6,7,8-tetrahydrofolate + 3-methyl-2-oxobutanoate + H2O = 2-dehydropantoate + (6S)-5,6,7,8-tetrahydrofolate
- PanE, Ketopantoate reductase (COG1893; EC 1.1.1.169): FSYMDG_RS17535 (WP_013874721.1, 329 aa)
  (R)-pantoate + NADP(+) = 2-dehydropantoate + NADPH + H(+)
- PanD, Aspartate 1-decarboxylase (COG0853; EC 4.1.1.11): FSYMDG_RS21585 (WP_013875492.1, 175 aa)
  L-aspartate + H(+) = beta-alanine + CO2
- GadA, Aspartate 1-decarboxylase (COG0076; EC 4.1.1.11): FSYMDG_RS21535 (WP_013875484.1, 461 aa), FSYMDG_RS21640 (WP_237702911.1, 592 aa)
  L-aspartate + H(+) = beta-alanine + CO2
- PanC, Pantothenate synthetase (pantoate--beta-alanine ligase, AMP-forming) (COG0414; EC 6.3.2.1): FSYMDG_RS21580 (WP_013875491.1, 299 aa)
  (R)-pantoate + beta-alanine + ATP = (R)-pantothenate + AMP + diphosphate + H(+)
- CoaBC, Phosphopantothenoylcysteine synthetase (COG0452; EC 4.1.1.36;EC 6.3.2.5): FSYMDG_RS16355 (WP_013874506.1, 463 aa)
  N-[(R)-4-phosphopantothenoyl]-L-cysteine + H(+) = (R)-4'-phosphopantetheine + CO2; (R)-4'-phosphopantothenate + L-cysteine + CTP = N-[(R)-4-phosphopantothenoyl]-L-cysteine + CMP + diphosphate + H(+)
- CoaD, Phosphopantetheine adenylyltransferase (COG0669; EC 2.7.7.3): FSYMDG_RS18190 (WP_013874850.1, 158 aa)
  (R)-4'-phosphopantetheine + ATP + H(+) = 3'-dephospho-CoA + diphosphate
- CoaE, Dephospho-CoA kinase (COG0237; EC 2.7.1.24): FSYMDG_RS10515 (WP_043606025.1, 196 aa)
  3'-dephospho-CoA + ATP = ADP + CoA + H(+)
Not found in this genome: aPPS (COG1701), CoaA (COG1072), PanK (COG5146), PoK (COG1829), CAB4 (COG1019)

Pathway or system: Pantothenate/CoA biosynthesis.
